A KEGG organism pathway
Organism: Pectobacterium cacticida (Prokaryotes > Bacteria > Enterobacteria > Pectobacterium)
Derived from the reference map by orthology, which does not show that the pathway is active here.

## Reaction sequence 1 (genes listed for only part of it)
1) GTP => Formamidopyrimidine nucleoside triphosphate. GTP + H2O <=> Formamidopyrimidine nucleoside triphosphate (R00428, EC 3.5.4.16). Catalysed by GTP cyclohydrolase IA: folE (OI450_07250).
2) Formamidopyrimidine nucleoside triphosphate => 2,5-Diaminopyrimidine nucleoside triphosphate. Formamidopyrimidine nucleoside triphosphate + H2O <=> 2,5-Diaminopyrimidine nucleoside triphosphate + Formate (R05046, EC 3.5.4.16). Catalysed by GTP cyclohydrolase IA: folE.
3) 2,5-Diaminopyrimidine nucleoside triphosphate <=> 2,5-Diamino-6-(5'-triphosphoryl-3',4'-trihydroxy-2'-oxopentyl)-amino-4-oxopyrimidine (R05048, EC 3.5.4.16). Catalysed by GTP cyclohydrolase IA: folE.
4) 2,5-Diamino-6-(5'-triphosphoryl-3',4'-trihydroxy-2'-oxopentyl)-amino-4-oxopyrimidine => 7,8-Dihydroneopterin 3'-triphosphate. 7,8-Dihydroneopterin 3'-triphosphate + H2O <=> 2,5-Diamino-6-(5'-triphosphoryl-3',4'-trihydroxy-2'-oxopentyl)-amino-4-oxopyrimidine (R04639, EC 3.5.4.16). Catalysed by GTP cyclohydrolase IA: folE.
5) 7,8-Dihydroneopterin 3'-triphosphate => Dihydroneopterin phosphate. 7,8-Dihydroneopterin 3'-triphosphate + H2O <=> Dihydroneopterin phosphate + Diphosphate (R04638, EC 3.6.1.67). Catalysed by dihydroneopterin triphosphate diphosphatase: nudB (OI450_10430).
6) Dihydroneopterin phosphate => 7,8-Dihydroneopterin. Reaction R04621. No gene is listed for this step.
  Alternative to steps 5-6: 7,8-Dihydroneopterin 3'-triphosphate => 7,8-Dihydroneopterin. 7,8-Dihydroneopterin 3'-triphosphate + 3 H2O <=> 7,8-Dihydroneopterin + 3 Orthophosphate (R04620, EC 3.1.3.1). Catalysed by alkaline phosphatase: OI450_17520.
7) 7,8-Dihydroneopterin => 6-(Hydroxymethyl)-7,8-dihydropterin. 7,8-Dihydroneopterin <=> Glycolaldehyde + 6-(Hydroxymethyl)-7,8-dihydropterin (R03504, EC 4.1.2.25). Catalysed by 7,8-dihydroneopterin aldolase/epimerase/oxygenase: folB (OI450_13915).
8) 6-(Hydroxymethyl)-7,8-dihydropterin => 6-Hydroxymethyl-7,8-dihydropterin diphosphate. ATP + 6-(Hydroxymethyl)-7,8-dihydropterin <=> AMP + 6-Hydroxymethyl-7,8-dihydropterin diphosphate (R03503, EC 2.7.6.3). Catalysed by 2-amino-4-hydroxy-6-hydroxymethyldihydropteridine diphosphokinase: folK (OI450_13515).
9) From the product of step 7: 6-(Hydroxymethyl)-7,8-dihydropterin => Dihydropteroate. 6-(Hydroxymethyl)-7,8-dihydropterin + 4-Aminobenzoate <=> Dihydropteroate + H2O (R03066, EC 2.5.1.15). Catalysed by dihydropteroate synthase: folP (OI450_03305).
10) From the product of step 8: 6-Hydroxymethyl-7,8-dihydropterin diphosphate => Dihydropteroate. 6-Hydroxymethyl-7,8-dihydropterin diphosphate + 4-Aminobenzoate <=> Diphosphate + Dihydropteroate (R03067, EC 2.5.1.15). Catalysed by dihydropteroate synthase: folP.
11) Dihydropteroate => Dihydrofolate. ATP + Dihydropteroate + L-Glutamate <=> ADP + Orthophosphate + Dihydrofolate (R02237, EC 6.3.2.12, 6.3.2.17). Catalysed by dihydrofolate synthase / folylpolyglutamate synthase: folC (OI450_11965).
12) Dihydrofolate <=> Tetrahydrofolate. Tetrahydrofolate + NAD+ <=> Dihydrofolate + NADH + H+ (R00936, EC 1.5.1.3). Catalysed by dihydrofolate reductase: folA (OI450_15215). Alternatively: Tetrahydrofolate + NADP+ <=> Dihydrofolate + NADPH + H+ (R00939, EC 1.5.1.3). Catalysed by dihydrofolate reductase: folA.

## Reaction sequence 2
1) GTP => Formamidopyrimidine nucleoside triphosphate. Reaction R00428 (folE), as in step 1 of reaction sequence 1.
2) Formamidopyrimidine nucleoside triphosphate => 2,5-Diaminopyrimidine nucleoside triphosphate. Reaction R05046 (folE), as in step 2 of reaction sequence 1.
3) 2,5-Diaminopyrimidine nucleoside triphosphate => 2,5-Diamino-6-(5'-triphosphoryl-3',4'-trihydroxy-2'-oxopentyl)-amino-4-oxopyrimidine. Reaction R05048 (folE), as in step 3 of reaction sequence 1.
4) 2,5-Diamino-6-(5'-triphosphoryl-3',4'-trihydroxy-2'-oxopentyl)-amino-4-oxopyrimidine => 7,8-Dihydroneopterin 3'-triphosphate. Reaction R04639 (folE), as in step 4 of reaction sequence 1.
5) 7,8-Dihydroneopterin 3'-triphosphate => 6-Carboxy-5,6,7,8-tetrahydropterin. 7,8-Dihydroneopterin 3'-triphosphate + H2O <=> 6-Carboxy-5,6,7,8-tetrahydropterin + Acetaldehyde + Triphosphate (R09959, EC 4.1.2.50). Catalysed by 6-pyruvoyltetrahydropterin/6-carboxytetrahydropterin synthase: queD (OI450_13785).
6) 6-Carboxy-5,6,7,8-tetrahydropterin => 7-Carboxy-7-carbaguanine. 6-Carboxy-5,6,7,8-tetrahydropterin <=> 7-Carboxy-7-carbaguanine + Ammonia (R10002, EC 4.3.99.3). Catalysed by 7-carboxy-7-deazaguanine synthase: queE (OI450_13795).
7) 7-Carboxy-7-carbaguanine => 7-Cyano-7-carbaguanine. 2 ATP + Ammonia + 7-Carboxy-7-carbaguanine <=> 2 AMP + 2 Diphosphate + 7-Cyano-7-carbaguanine (R09978, EC 6.3.4.20). Catalysed by 7-cyano-7-deazaguanine synthase: queC (OI450_04615).
8) 7-Cyano-7-carbaguanine => 7-Aminomethyl-7-carbaguanine. 7-Aminomethyl-7-carbaguanine + 2 NADP+ <=> 7-Cyano-7-carbaguanine + 2 NADPH + 2 H+ (R07605, EC 1.7.1.13). Catalysed by 7-cyano-7-deazaguanine reductase: queF (OI450_04075).

## Reaction sequence 3
1) GTP => (8S)-3',8-Cyclo-7,8-dihydroguanosine 5'-triphosphate. GTP + S-Adenosyl-L-methionine + Reduced acceptor <=> (8S)-3',8-Cyclo-7,8-dihydroguanosine 5'-triphosphate + 5'-Deoxyadenosine + L-Methionine + Acceptor (R09394, EC 4.1.99.22). Catalysed by GTP 3',8-cyclase: moaA (OI450_06685).
2) (8S)-3',8-Cyclo-7,8-dihydroguanosine 5'-triphosphate => Precursor Z. (8S)-3',8-Cyclo-7,8-dihydroguanosine 5'-triphosphate + H2O <=> Precursor Z + Diphosphate (R11372, EC 4.6.1.17). Catalysed by cyclic pyranopterin monophosphate synthase: moaC (OI450_06695).
3) Precursor Z => Molybdopterin. Precursor Z + 2 Thiocarboxy-[sulfur-carrier protein] <=> Molybdopterin + 2 Sulfur-carrier protein (R09395, EC 2.8.1.12). Catalysed by molybdopterin synthase catalytic subunit: moaE (OI450_06705).
4) Molybdopterin => Adenylated molybdopterin. ATP + Molybdopterin <=> Diphosphate + Adenylated molybdopterin (R09726, EC 2.7.7.75). Catalysed by molybdopterin adenylyltransferase: moaB (OI450_06690); molybdopterin adenylyltransferase: mog (OI450_15305).
5) Adenylated molybdopterin => Molybdoenzyme molybdenum cofactor. Adenylated molybdopterin + Molybdate <=> Molybdoenzyme molybdenum cofactor + AMP + H2O (R09735, EC 2.10.1.1). Catalysed by molybdopterin molybdotransferase: moeA (OI450_06585).

## Further reactions
  GTP => 2,5-Diamino-6-(5-phospho-D-ribosylamino)pyrimidin-4(3H)-one. GTP + 4 H2O <=> Formate + 2,5-Diamino-6-(5-phospho-D-ribosylamino)pyrimidin-4(3H)-one + 2 Orthophosphate (R00425, EC 3.5.4.25). Catalysed by GTP cyclohydrolase II: ribA (OI450_08610).
  7,8-Dihydroneopterin 3'-triphosphate => 6-Pyruvoyltetrahydropterin. 7,8-Dihydroneopterin 3'-triphosphate <=> 6-Pyruvoyltetrahydropterin + Triphosphate (R04286, EC 4.2.3.12). Catalysed by 6-pyruvoyltetrahydropterin/6-carboxytetrahydropterin synthase: queD.
  7,8-Dihydroneopterin => 7,8-Dihydroxanthopterin. 7,8-Dihydroneopterin + Oxygen <=> 7,8-Dihydroxanthopterin + Formate + Glycolaldehyde (R11037, EC 1.13.11.81). Catalysed by 7,8-dihydroneopterin aldolase/epimerase/oxygenase: folB.
  7,8-Dihydroneopterin <=> 7,8-Dihydromonapterin (R11073, EC 5.1.99.8). Catalysed by 7,8-dihydroneopterin aldolase/epimerase/oxygenase: folB.
  Dihydrofolate <=> Folate. Dihydrofolate + NAD+ <=> Folate + NADH + H+ (R02235, EC 1.5.1.3). Catalysed by dihydrofolate reductase: folA.
  Folate => Tetrahydrofolate. Tetrahydrofolate + 2 NAD+ <=> Folate + 2 NADH + 2 H+ (R00937, EC 1.5.1.3). Catalysed by dihydrofolate reductase: folA.
  Tetrahydrofolate <=> THF-L-glutamate. ATP + Tetrahydrofolate + L-Glutamate <=> ADP + Orthophosphate + THF-L-glutamate (R00942, EC 6.3.2.17). Catalysed by dihydrofolate synthase / folylpolyglutamate synthase: folC.
  Folate => Tetrahydrofolate. Tetrahydrofolate + 2 NADP+ <=> Folate + 2 NADPH + 2 H+ (R00940, EC 1.5.1.3). Catalysed by dihydrofolate reductase: folA.
  Dihydrofolate <=> Folate. Dihydrofolate + NADP+ <=> Folate + NADPH + H+ (R02236, EC 1.5.1.3). Catalysed by dihydrofolate reductase: folA.
  7,8-Dihydrobiopterin => Tetrahydrobiopterin. Tetrahydrobiopterin + NADP+ <=> 7,8-Dihydrobiopterin + NADPH + H+ (R11765, EC 1.5.1.3). Catalysed by dihydrofolate reductase: folA.
  Molybdoenzyme molybdenum cofactor => Guanylyl molybdenum cofactor. Molybdoenzyme molybdenum cofactor + GTP <=> Guanylyl molybdenum cofactor + Diphosphate (R11581, EC 2.7.7.77). Catalysed by molybdenum cofactor guanylyltransferase: mobA (OI450_18275).
  Chorismate => 4-Amino-4-deoxychorismate. Chorismate + L-Glutamine <=> 4-Amino-4-deoxychorismate + L-Glutamate (R01716, EC 2.6.1.85). Catalysed by para-aminobenzoate synthetase component II: OI450_16820; para-aminobenzoate synthetase component I: pabB (OI450_09955).
  4-Amino-4-deoxychorismate => 4-Aminobenzoate. 4-Amino-4-deoxychorismate <=> 4-Aminobenzoate + Pyruvate (R05553, EC 4.1.3.38). Catalysed by 4-amino-4-deoxychorismate lyase: pabC (OI450_08085).
  THF-polyglutamate <=> THF-polyglutamate. ATP + THF-polyglutamate(n) + L-Glutamate <=> ADP + Orthophosphate + THF-polyglutamate(n+1) (R04241, EC 6.3.2.17). Catalysed by dihydrofolate synthase / folylpolyglutamate synthase: folC.

Name of this pathway: Folate biosynthesis - Pectobacterium cacticida
KEGG pathway pcac00790
Class: Metabolism > Metabolism of cofactors and vitamins

## Modules complete in this genome
  Tetrahydrofolate biosynthesis, GTP => THF (M00126)
  Molybdenum cofactor biosynthesis, GTP => molybdenum cofactor (M00880)
  PreQ1 biosynthesis, GTP => 7-Aminomethyl-7-deazaguanine (M00988)
